A KEGG organism pathway
Organism: Actinomadura welshii (Prokaryotes > Bacteria > Actinomycetota > Actinomadura)
Genes are placed on KEGG's reference pathway by orthology. The organism may not use every step.

## Genes
ACN3XK_21980: glycoside hydrolase family 2 TIM barrel-domain containing protein [K01190; EC 3.2.1.23]
ACN3XK_28730: family 20 glycosylhydrolase [K12373; EC 3.2.1.52]
ACN3XK_29640: family 20 glycosylhydrolase [K12373; EC 3.2.1.52]

This pathway is Other glycan degradation - Actinomadura welshii.
KEGG pathway aws00511
Class: Metabolism > Glycan biosynthesis and metabolism
